Organism: Georgenia faecalis ZLJ0423, genome GCF_003710105.1 (Actinomycetota); 8 of 13 orthologous groups of one pathway present.

- PanB, Ketopantoate hydroxymethyltransferase (COG0413; EC 2.1.2.11): EBO36_RS09220 (WP_122824351.1, 306 aa)
- PanD, Aspartate 1-decarboxylase (COG0853; EC 4.1.1.11): EBO36_RS13205 (WP_122825027.1, 155 aa)
- GadA, Aspartate 1-decarboxylase (COG0076; EC 4.1.1.11): EBO36_RS11235 (WP_122825629.1, 468 aa)
- PanC, Pantothenate synthetase (pantoate--beta-alanine ligase, AMP-forming) (COG0414; EC 6.3.2.1): EBO36_RS13210 (WP_122825673.1, 298 aa)
- CoaA, Pantothenate kinase (COG1072; EC 2.7.1.33): EBO36_RS03885 (WP_122825435.1, 215 aa), EBO36_RS12355 (WP_241236888.1, 317 aa)
- CoaBC, Phosphopantothenoylcysteine synthetase (COG0452; EC 4.1.1.36;EC 6.3.2.5): EBO36_RS07835 (WP_122824122.1, 402 aa)
- CoaD, Phosphopantetheine adenylyltransferase (COG0669; EC 2.7.7.3): EBO36_RS04395 (WP_122823541.1, 165 aa)
- CoaE, Dephospho-CoA kinase (COG0237; EC 2.7.1.24): EBO36_RS06370 (WP_122823869.1, 207 aa)
Not found in this genome: PanE (COG1893), aPPS (COG1701), PanK (COG5146), PoK (COG1829), CAB4 (COG1019)

Pathway or system: Pantothenate/CoA biosynthesis.
